A KEGG organism pathway
Organism: Naegleria gruberi (Eukaryotes > Protists > Heterolobosea > Tetramitia)
Genes are placed on KEGG's reference pathway by orthology. The organism may not use every step.

[Reaction sequence 1]
(1) 1-Phosphatidyl-D-myo-inositol => (GlcNAc)1 (Ino-P)1. UDP-N-acetyl-D-glucosamine + 1-Phosphatidyl-D-myo-inositol <=> UDP + G00143 (R05916, EC 2.4.1.198). Catalysed by phosphatidylinositol N-acetylglucosaminyltransferase subunit A: NAEGRDRAFT_82887; phosphatidylinositol N-acetylglucosaminyltransferase subunit H: NAEGRDRAFT_68440; phosphatidylinositol N-acetylglucosaminyltransferase subunit Q: NAEGRDRAFT_74555; phosphatidylinositol N-acetylglucosaminyltransferase subunit P: NAEGRDRAFT_31992.
(2) (GlcNAc)1 (Ino-P)1 => (GlcN)1 (Ino-P)1. G00143 + H2O <=> G00144 + Acetate (R05917, EC 3.5.1.89). Catalysed by N-acetylglucosaminylphosphatidylinositol deacetylase: NAEGRDRAFT_33046.
(3) (GlcN)1 (Ino-P)1 => (GlcN)1 (Ino(acyl)-P)1. G00144 + Palmitoyl-CoA <=> G00145 + CoA (R05918, EC 2.3.-.-). Catalysed by glucosaminylphosphatidylinositol acyltransferase: NAEGRDRAFT_28895.
(4) (GlcN)1 (Ino(acyl)-P)1 => (GlcN)1 (Ino(acyl)-P)1 (Man)1. Dolichyl phosphate D-mannose + G00145 <=> Dolichyl phosphate + G00146 (R05919, EC 2.4.1.-). Catalysed by GPI mannosyltransferase 1 subunit M: NAEGRDRAFT_1788.
(5) (GlcN)1 (Ino(acyl)-P)1 (Man)1 <=> (GlcN)1 (Ino(acyl)-P)1 (Man)2. G00146 + Dolichyl phosphate D-mannose <=> G13128 + Dolichyl phosphate (R12350, EC 2.4.1.-). Catalysed by GPI mannosyltransferase 2: NAEGRDRAFT_81097.
(6) (GlcN)1 (Ino(acyl)-P)1 (Man)2 <=> (GlcN)1 (Ino(acyl)-P)1 (Man)2 (EtN)1 (P)1. G13128 + Phosphatidylethanolamine <=> G00148 + 1,2-Diacyl-sn-glycerol (R12351, EC 2.7.-.-). Catalysed by GPI ethanolamine phosphate transferase 1: NAEGRDRAFT_289.
(7) (GlcN)1 (Ino(acyl)-P)1 (Man)2 (EtN)1 (P)1 => (GlcN)1 (Ino(acyl)-P)1 (Man)3 (EtN)1 (P)1. Dolichyl phosphate D-mannose + G00148 <=> Dolichyl phosphate + G00149 (R05922, EC 2.4.1.-). Catalysed by GPI mannosyltransferase 3: NAEGRDRAFT_70642.
(8) (GlcN)1 (Ino(acyl)-P)1 (Man)3 (EtN)1 (P)1 => (GlcN)1 (Ino(acyl)-P)1 (Man)3 (EtN)2 (P)2. Phosphatidylethanolamine + G00149 <=> 1,2-Diacyl-sn-glycerol + G13044 (R08107, EC 2.7.-.-). Catalysed by GPI ethanolamine phosphate transferase 2/3 subunit F: NAEGRDRAFT_63875.
(9) (GlcN)1 (Ino(acyl)-P)1 (Man)3 (EtN)2 (P)2 => (GlcN)1 (Ino(acyl)-P)1 (Man)3 (EtN)3 (P)3. Phosphatidylethanolamine + G13044 <=> 1,2-Diacyl-sn-glycerol + G13152 (R12702, EC 2.7.-.-). Catalysed by GPI ethanolamine phosphate transferase 2/3 subunit F: NAEGRDRAFT_63875.

[Reaction sequence 2 (genes listed for only part of it)]
(1) C22970 => C22971. C22970 + H2O <=> C22971 + Hexadecanoic acid (R13398, EC 3.-.-.-). Catalysed by GPI inositol-deacylase: NAEGRDRAFT_72314.
(2) C22971 => C22963. C22971 + H2O <=> C22963 + Ethanolamine phosphate (R13399, EC 3.1.-.-). Catalysed by ethanolamine phosphate phosphodiesterase: NAEGRDRAFT_71804.
(3) C22963 => C22964. Reaction R13394. No gene is listed for this step.
(4) C22964 => C22965. Reaction R13396. No gene is listed for this step.

[Further reactions]
* Dolichyl phosphate D-mannose + (GlcN)1 (Ino(acyl)-P)1 (Man)3 (EtN)1 (P)1 => (GlcN)1 (Ino(acyl)-P)1 (Man)4 (EtN)1 (P)1. Dolichyl phosphate D-mannose + G00149 <=> Dolichyl phosphate + G00140 (R07129, EC 2.4.1.-). Catalysed by GPI mannosyltransferase 4: NAEGRDRAFT_61626.
* (GlcN)1 (Ino(acyl)-P)1 (Man)4 (EtN)1 (P)1 + Phosphatidylethanolamine => (GlcN)1 (Ino(acyl)-P)1 (Man)4 (EtN)2 (P)2. Phosphatidylethanolamine + G00140 <=> 1,2-Diacyl-sn-glycerol + G00141 (R05923, EC 2.7.-.-). Catalysed by GPI ethanolamine phosphate transferase 2/3 subunit F: NAEGRDRAFT_63875.
* (GlcN)1 (Ino(acyl)-P)1 (Man)4 (EtN)2 (P)2 + Phosphatidylethanolamine => (GlcN)1 (Ino(acyl)-P)1 (Man)4 (EtN)3 (P)3. Phosphatidylethanolamine + G00141 <=> 1,2-Diacyl-sn-glycerol + G00151 (R05924, EC 2.7.-.-). Catalysed by GPI ethanolamine phosphate transferase 2/3 subunit F: NAEGRDRAFT_63875.
* C22972 => Hexadecanoic acid + C22966. C22972 + H2O <=> C22966 + Hexadecanoic acid (R12687, EC 3.-.-.-). Catalysed by GPI inositol-deacylase: NAEGRDRAFT_72314.
* Cerotoyl-CoA + C22967 => C22968. C22967 + Cerotoyl-CoA <=> C22968 + CoA (R13397). Catalysed by membrane-bound O-acyltransferase GUP1_2: NAEGRDRAFT_75797.

[Other genes on the map]
* NAEGRDRAFT_67688: hypothetical protein [K05289]
* NAEGRDRAFT_78389: GPI-protein transamidase complex subunit [K05290]
* NAEGRDRAFT_50423: hypothetical protein [K05291]

The pathway described above: Glycosylphosphatidylinositol (GPI)-anchor biosynthesis - Naegleria gruberi
KEGG pathway ngr00563
Class: Metabolism > Glycan biosynthesis and metabolism
